Pyruvate fermentation to lactate in Mycolicibacterium chubuense

Class: Fermentation. Proteins placed by automatic annotation (unreviewed entries).

Sub-pathway: (S)-lactate from pyruvate
Step 1 of 1: L-lactate dehydrogenase (EC 1.1.1.27). Genes: ldh2_1 (MCHUDSM44219_04893, A0A0J6VNI0)
  (S)-lactate + NAD(+) = pyruvate + NADH + H(+) [RHEA:23444]
